O-Antigen nucleotide sugar biosynthesis - Pelosinus fermentans
KEGG pathway pft00541
Organism: Pelosinus fermentans (Prokaryotes > Bacteria > other Bacillota > Pelosinus)
The steps and any description are KEGG's general ones. This genome's genes are matched to them by orthology.
Class: Metabolism > Glycan biosynthesis and metabolism

The O-antigen is a repetitive glycan polymer with a repeat unit of two to six sugar residues, and comprises the outermost and immunogenic domain of the lipopolysaccharide (map00540). Most of the sugar residues are derived from nucleotide sugars and the genes for their biosynthesis seem to be well conserved among Gram-negative bacterial species. They include UDP-sugars synthesized from Glc-1P via UDP-Glc or from GlcNAc-1P via UDP-GlcNAc, GDP-sugars synthesized from Fru-6P via GDP-Man, and dTDP-sugars and CDP-sugars synthesized from Glc-1P via dTDP-Glc and CDP-Glc, respectively. CMP-sugars are also synthesized from UDP-GlcNAc. The O-antigen nucleotide sugar biosynthesis genes often form gene clusters with glycosyltransferase genes and other processing genes such as for translocation and polymerization.

dTDP-L-Rha biosynthesis, Glc-1P => dTDP-L-Rha (module M00793, complete in this genome):
1) D-Glucose 1-phosphate => dTDP-glucose. dTTP + D-Glucose 1-phosphate <=> Diphosphate + dTDP-glucose (R02328, EC 2.7.7.24). Catalysed by glucose-1-phosphate thymidylyltransferase: JBW_00650, JBW_00692.
2) dTDP-glucose => dTDP-4-oxo-6-deoxy-D-glucose. dTDP-glucose <=> dTDP-4-oxo-6-deoxy-D-glucose + H2O (R06513, EC 4.2.1.46). Catalysed by dTDP-glucose 4,6-dehydratase: JBW_00649, JBW_00691.
3) dTDP-4-oxo-6-deoxy-D-glucose <=> dTDP-4-dehydro-beta-L-rhamnose (R06514, EC 5.1.3.13). Catalysed by dTDP-4-dehydrorhamnose 3,5-epimerase: JBW_00651.
4) dTDP-4-dehydro-beta-L-rhamnose => dTDP-L-rhamnose. dTDP-L-rhamnose + NADP+ <=> dTDP-4-dehydro-beta-L-rhamnose + NADPH + H+ (R02777, EC 1.1.1.133). Catalysed by dTDP-4-dehydrorhamnose reductase: JBW_00648, JBW_01607.

GDP-L-Fuc biosynthesis, GDP-Man => GDP-L-Fuc (module M01016, complete in this genome):
1) GDP-mannose => GDP-4-dehydro-6-deoxy-D-mannose. GDP-mannose <=> GDP-4-dehydro-6-deoxy-D-mannose + H2O (R00888, EC 4.2.1.47). Catalysed by GDPmannose 4,6-dehydratase: JBW_01751, JBW_01755.
2) GDP-4-dehydro-6-deoxy-D-mannose => GDP-L-fucose. GDP-L-fucose + NADP+ <=> GDP-4-dehydro-6-deoxy-D-mannose + NADPH + H+ (R05692, EC 1.1.1.271). Catalysed by GDP-L-fucose synthase: JBW_01752.

UDP-ManNAcA biosynthesis, UDP-GlcNAc => UDP-ManNAcA (module M01014, complete in this genome):
1) UDP-N-acetyl-alpha-D-glucosamine <=> UDP-N-acetyl-D-mannosamine (R00420, EC 5.1.3.14). Catalysed by UDP-N-acetylglucosamine 2-epimerase (non-hydrolysing): JBW_00564, JBW_01603.
2) UDP-N-acetyl-D-mannosamine => UDP-N-acetyl-D-mannosaminouronate. UDP-N-acetyl-D-mannosamine + 2 NAD+ + H2O <=> UDP-N-acetyl-D-mannosaminouronate + 2 NADH + 2 H+ (R03317, EC 1.1.1.336). Catalysed by UDP-N-acetyl-D-mannosaminuronic acid dehydrogenase: JBW_03809.

UDP-GalNAcA biosynthesis, UDP-GlcNAc => UDP-GalNAcA (module M01036, partly present):
1) UDP-N-acetyl-alpha-D-glucosamine => UDP-N-acetyl-2-amino-2-deoxy-D-glucuronate. UDP-N-acetyl-alpha-D-glucosamine + 2 NAD+ + H2O <=> UDP-N-acetyl-2-amino-2-deoxy-D-glucuronate + 2 NADH + 2 H+ (R00421, EC 1.1.1.136). Catalysed by UDP-N-acetyl-D-glucosamine/UDP-N-acetyl-D-galactosamine dehydrogenase: JBW_01489.
2) UDP-N-acetyl-2-amino-2-deoxy-D-glucuronate <=> UDP-N-acetyl-D-galactosaminuronic acid. Reaction R08706. No gene is listed for this step.
3) From the substrate of step 1: UDP-N-acetyl-alpha-D-glucosamine => UDP-N-acetyl-D-galactosamine. Reaction R00418. No gene is listed for this step.
4) UDP-N-acetyl-D-galactosamine => UDP-N-acetyl-D-galactosaminuronic acid. UDP-N-acetyl-D-galactosamine + 2 NAD+ + H2O <=> UDP-N-acetyl-D-galactosaminuronic acid + 2 NADH + 2 H+ (R06894, EC 1.1.1.-). Catalysed by UDP-N-acetyl-D-glucosamine/UDP-N-acetyl-D-galactosamine dehydrogenase: JBW_01489.

Further reactions:
UDP-N-acetyl-alpha-D-glucosamine => UDP-2-acetamido-2,6-dideoxy-beta-L-arabino-hexos-4-ulose. UDP-N-acetyl-alpha-D-glucosamine <=> UDP-2-acetamido-2,6-dideoxy-beta-L-arabino-hexos-4-ulose + H2O (R09697, EC 4.2.1.115). Catalysed by UDP-N-acetylglucosamine 4,6-dehydratase: JBW_00731.
UDP-2,4-bis(acetamido)-2,4,6-trideoxy-beta-L-altropyranose => 2,4-Bis(acetamido)-2,4,6-trideoxy-beta-L-altropyranose. UDP-2,4-bis(acetamido)-2,4,6-trideoxy-beta-L-altropyranose + H2O <=> 2,4-Bis(acetamido)-2,4,6-trideoxy-beta-L-altropyranose + UDP (R09834, EC 3.6.1.57). Catalysed by UDP-2,4-diacetamido-2,4,6-trideoxy-beta-L-altropyranose hydrolase: JBW_00745.
D-Mannose 1-phosphate <=> GDP-mannose. GTP + D-Mannose 1-phosphate <=> Diphosphate + GDP-mannose (R00885, EC 2.7.7.13). Catalysed by mannose-1-phosphate guanylyltransferase / mannose-6-phosphate isomerase: JBW_00155, JBW_04238, JBW_00669, JBW_00694.
D-Glucose 1-phosphate <=> UDP-glucose. UTP + D-Glucose 1-phosphate <=> Diphosphate + UDP-glucose (R00289, EC 2.7.7.9). Catalysed by UTP--glucose-1-phosphate uridylyltransferase: JBW_00696.
N-Acetyl-alpha-D-glucosamine 1-phosphate => UDP-N-acetyl-alpha-D-glucosamine. UTP + N-Acetyl-alpha-D-glucosamine 1-phosphate <=> Diphosphate + UDP-N-acetyl-alpha-D-glucosamine (R00416, EC 2.7.7.23). Catalysed by bifunctional UDP-N-acetylglucosamine pyrophosphorylase / glucosamine-1-phosphate N-acetyltransferase: JBW_00522.

Other genes on the map:
JBW_01090: UDP-glucose 4-epimerase [K01784; EC 5.1.3.2]
JBW_00693: UDP-glucose 4-epimerase [K01784; EC 5.1.3.2]
JBW_02364: UDP-glucose 4-epimerase [K01784; EC 5.1.3.2]
JBW_03808: NAD-dependent epimerase/dehydratase [K01784; EC 5.1.3.2]
JBW_04407: Mannose-6-phosphate isomerase [K01809; EC 5.3.1.8]
JBW_00827: Mannose-6-phosphate isomerase [K01809; EC 5.3.1.8]
JBW_03516: mannose-6-phosphate isomerase, class I [K01809; EC 5.3.1.8]
JBW_00695: phosphoglucomutase/phosphomannomutase alpha/beta/alpha domain I [K01840; EC 5.4.2.8]

Compounds on the reference map, across all species:
UDP-glucose; UDP-N-acetyl-alpha-D-glucosamine; UDP-alpha-D-galactose; D-Fructose 6-phosphate; GDP-mannose; D-Glucose 1-phosphate; CMP-N-acetylneuraminate; UDP-glucuronate; UDP-N-acetyl-D-galactosamine; N-Acetylneuraminate; D-Mannose 6-phosphate; GDP-L-fucose; CDP-glucose; UDP-D-galacturonate; D-Mannose 1-phosphate; N-Acetyl-D-mannosamine; dTDP-4-dehydro-beta-L-rhamnose; dTDP-glucose; UDP-N-acetyl-D-mannosamine; CDP-4-dehydro-6-deoxy-D-glucose; GDP-4-dehydro-6-deoxy-D-mannose; CDP-abequose; UDP-L-iduronate; GDP-6-deoxy-D-talose; GDP-6-deoxy-D-mannose; dTDP-6-deoxy-beta-L-talose; dTDP-L-rhamnose; CDP-3,6-dideoxy-D-glucose; CDP-3,6-dideoxy-D-mannose; UDP-alpha-D-galactofuranose; dTDP-4-amino-4,6-dideoxy-D-glucose; CDP-4-dehydro-3,6-dideoxy-D-glucose; dTDP-4-amino-4,6-dideoxy-D-galactose; N-Acetyl-alpha-D-glucosamine 1-phosphate; UDP-N-acetyl-2-amino-2-deoxy-D-glucuronate; UDP-2-acetamido-4-dehydro-2,6-dideoxyglucose; UDP-2-acetamido-4-amino-2,4,6-trideoxy-alpha-D-glucose; dTDP-4-acetamido-4,6-dideoxy-D-glucose; UDP-N-acetyl-D-mannosaminouronate; dTDP-D-fucose; dTDP-4-oxo-6-deoxy-D-glucose; dTDP-3-oxo-6-deoxy-D-glucose; dTDP-3-amino-3,6-dideoxy-D-glucose; UDP-N-acetyl-D-galactosaminuronic acid; CDP-4-dehydro-3,6-dideoxy-D-glucose epimer; CDP-ascarylose; UDP-2,3-diacetamido-2,3-dideoxy-alpha-D-glucuronate; UDP-2,3-diacetamido-2,3-dideoxy-alpha-D-mannuronate; UDP-2-acetamido-2,6-dideoxy-beta-L-arabino-hexos-4-ulose; dTDP-3-amino-3,6-dideoxy-alpha-D-galactopyranose; dTDP-3-dehydro-6-deoxy-alpha-D-galactopyranose; UDP-4-amino-4,6-dideoxy-N-acetyl-beta-L-altrosamine; UDP-2,4-bis(acetamido)-2,4,6-trideoxy-beta-L-altropyranose; 2,4-Bis(acetamido)-2,4,6-trideoxy-beta-L-altropyranose; Pseudaminic acid; CMP-pseudaminic acid; dTDP-3-acetamido-3,6-dideoxy-alpha-D-galactopyranose; UDP-2-acetamido-3-amino-2,3-dideoxy-alpha-D-glucuronate; UDP-2-acetamido-2-deoxy-alpha-D-ribo-hex-3-uluronate; dTDP-4-acetamido-4,6-dideoxy-alpha-D-galactose; GDP-4-dehydro-3,6-dideoxy-alpha-D-mannose; GDP-beta-L-colitose; GDP-4-amino-4,6-dideoxy-alpha-D-mannose; GDP-4-acetamido-4,6-dideoxy-alpha-D-mannose; dTDP-alpha-D-fucofuranose; UDP-2-acetamido-2,6-dideoxy-beta-L-talose; UDP-2-acetamido-2,6-dideoxy-beta-L-lyxo-4-hexulose; UDP-N-acetyl-beta-L-fucosamine; UDP-2-acetamido-2-deoxy-alpha-D-galacturonamide; UDP-2,3-dideoxy-2-acetamido-3-acetamidino-alpha-D-mannuronic acid; UDP-2-acetamido-4-(D-alanylamino)-2,4,6-trideoxy-alpha-D-glucopyranose; UDP-2-acetamido-4-(D-alanylamino)-2,4,6-trideoxy-alpha-D-mannopyranose; 2-Acetamido-4-(D-alanylamino)-2,4,6-trideoxy-D-mannopyranose; 5-N-Acetyl-7-N-(D-alanyl)-legionaminic acid; CMP-5-N-acetyl-7-N-(D-alanyl)-legionaminic acid; UDP-2,4-diacetamido-2,4,6-trideoxy-beta-L-idose; UDP-2,4-diacetamido-2,4,6-trideoxy-beta-L-gulose; 2,4-Diacetamido-2,4,6-trideoxy-beta-L-gulose; 5,7-Diacetamido-3,5,7,9-tetradeoxy-L-glycero-D-galacto-non-2-ulosonic acid; CMP-5,7-diacetamido-3,5,7,9-tetradeoxy-L-glycero-D-galacto-non-2-ulosonic acid; dTDP-3-acetamido-3,6-dideoxy-alpha-D-glucose; UDP-2-acetamido-2,6-dideoxy-beta-L-mannose; UDP-2-acetamido-2,6-dideoxy-beta-L-glucose; UDP-2-acetamido-2,6-dideoxy-alpha-D-galactose; UDP-2-acetamido-2,6-dideoxy-alpha-D-glucose; UDP-2,6-dideoxy-2-acetamidino-beta-L-galactose; UDP-4-amino-4,6-dideoxy-N-acetyl-beta-L-idosamine; GDP-N-formyl-alpha-D-perosamine; UDP-2-acetamido-4-amino-2,4,6-trideoxy-D-galactose; UDP-2-acetamido-2-deoxy-L-altruronic acid

Modules complete in this genome:
CMP-KDO biosynthesis, ribulose-5P => CMP-KDO (M00063)
dTDP-L-Rha biosynthesis, Glc-1P => dTDP-L-Rha (M00793)
GDP-L-Fuc biosynthesis, GDP-Man => GDP-L-Fuc (M01016)
UDP-ManNAcA biosynthesis, UDP-GlcNAc => UDP-ManNAcA (M01014)

Related pathways:
Amino sugar and nucleotide sugar metabolism
